CRISPR-Cas system in Glaciimonas PAMC28666

Genome GCF_016917355.1 (Betaproteobacteria); 6 of 46 orthologous groups present.

- Cas1, CRISPR-Cas system-associated integrase Cas1 (COG1518): JQN73_RS11335 (WP_205318905.1, 347 aa)
- Cas3f, CRISPR-Cas type I-F system-associated endonuclease/helicase Cas3f, fused to Cas2 domain (COG5932): JQN73_RS11360 (WP_205318910.1, 1067 aa)
- Cas5f, CRISPR-Cas system type I-F effector complex subunit Cas5f/Csy2,  RAMP superfamily (COG5933): JQN73_RS11350 (WP_205318908.1, 267 aa)
- Cas6f, CRISPR-Cas system endoribonuclease Cas6f/Csy4, RAMP superfamily (COG5935): JQN73_RS11340 (WP_205318906.1, 212 aa)
- Cas7f, CRISPR-Cas system type I-F effector complex subunit Cas7f/Csy3,  RAMP superfamily (COG5936): JQN73_RS11345 (WP_205318907.1, 375 aa)
- Cas8f, CRISPR-Cas system type I-F effector complex large subunit Cas8f (COG5943): JQN73_RS11355 (WP_205318909.1, 392 aa)
Not found in this genome: Cas3 (COG1203), Csm5 (COG1332), Cmr4 (COG1336), Csm3 (COG1337), Cas2 (COG1343), Cas10 (COG1353), Cmr1 (COG1367), Csm2 (COG1421), Cas4 (COG1468), Csx1 (COG1517), Csm4 (COG1567), Cas6 (COG1583), Cmr6 (COG1604), Cas5 (COG1688), Cmr3 (COG1769), Cas7 (COG1857), Cas3 (COG2254), Cmr5 (COG3337), Csa3 (COG3415), Cas9 (COG3513), Cas7 (COG3649), Csm6 (COG4006), Cas4 (COG4343), Cas6a (COG5551), Cas10d (COG5930), Cas12a (COG5931), Cas6e (COG5934), Cas8a4 (COG5937), Cas8b1 (COG5938), Cas8b2 (COG5939), Cas8b3 (COG5940), Cas8c (COG5941), Cas8e (COG5942), Cas8g1 (COG5944), Csb1gr7 (COG5945), Csb5gr5 (COG5946), Csc1gr5 (COG5947), Csc2gr7 (COG5948), Cse2gr11 (COG5949), Csx10gr5 (COG5950)
